Organism: Malus domestica
Source: MapMan bin assignment (PLAZA 5.0)

Genes assigned to this bin (6):
MD00G1170800, MD02G1080800, MD02G1093900, MD07G1036700, MD12G1081300, MD14G1084600

MapMan bin: RNA biosynthesis > DNA-dependent RNA polymerase (Pol) complexes > Pol I-V shared regulatory components > subunit 5
Identifier: 15.1.6.3
Parent bin: RNA biosynthesis > DNA-dependent RNA polymerase (Pol) complexes > Pol I-V shared regulatory components
